MapMan bin: Protein modification > phosphorylation
Species: Amborella trichopoda
Database: MapMan bin assignment (PLAZA 5.0)
Identifier: 18.4
Parent bin: Protein modification
Child terms with annotated genes: Protein modification > phosphorylation > TKL protein kinase superfamily (321); Protein modification > phosphorylation > protein kinase (CDC7) (1); Protein modification > phosphorylation > protein kinase (Haspin) (1); Protein modification > phosphorylation > bifunctional protein kinase and mRNA endoribonuclease (IRE) (3); Protein modification > phosphorylation > protein kinase (NAK) (2); Protein modification > phosphorylation > protein kinase (NEK) (3); Protein modification > phosphorylation > protein kinase (SCY1) (1); Protein modification > phosphorylation > protein kinase (TTK) (2); Protein modification > phosphorylation > protein kinase (ULK) (6); Protein modification > phosphorylation > protein kinase (VPS15) (1); Protein modification > phosphorylation > protein kinase (WEE) (1); Protein modification > phosphorylation > STE protein kinase superfamily (28); Protein modification > phosphorylation > protein kinase (TLK) (1); Protein modification > phosphorylation > atypical protein kinase (RIO) (2); Protein modification > phosphorylation > atypical protein kinase (ABC1) (16); Protein modification > phosphorylation > bifunctional cGMP-dependent protein kinase and phosphatase (PKG) (1); Protein modification > phosphorylation > protein tyrosine phosphatase (PTP) superfamily (6); Protein modification > phosphorylation > protein serine/threonine phosphatase superfamily (67); Protein modification > phosphorylation > protein aspartate phosphatase superfamily (18); Protein modification > phosphorylation > protein dual-specifity phosphatase families (5); Protein modification > phosphorylation > CMGC protein kinase superfamily (47); Protein modification > phosphorylation > CK protein kinase superfamily (6); Protein modification > phosphorylation > CAMK protein kinase superfamily (45); Protein modification > phosphorylation > AGC protein kinase superfamily (19); Protein modification > phosphorylation > protein kinase (Aurora) (2); Protein modification > phosphorylation > protein kinase (BUB) (1); Protein modification > phosphorylation > protein kinase (BUD32) (1)

Protein modification > phosphorylation > TKL protein kinase superfamily (321):
ATR0001G030, ATR0012G009, ATR0012G021, ATR0012G062, ATR0021G011, ATR0030G020, ATR0048G033, ATR0049G052, ATR0051G005, ATR0051G038, ATR0057G046, ATR0057G078, ATR0057G128, ATR0069G022, ATR0083G054, ATR0088G039, ATR0088G041, ATR0101G001, ATR0115G034, ATR0122G032, ATR0127G008, ATR0149G019, ATR0152G022, ATR0174G032, ATR0177G018,
ATR0180G009, ATR0193G036, ATR0199G026, ATR0213G017, ATR0217G002, ATR0314G040, ATR0315G132, ATR0322G036, ATR0322G037, ATR0329G008, ATR0332G030, ATR0332G032, ATR0368G003, ATR0559G029, ATR0559G047, ATR0559G065, ATR0559G090, ATR0559G119, ATR0559G138, ATR0559G154, ATR0559G180, ATR0559G189, ATR0559G235, ATR0559G237, ATR0559G243,
ATR0559G257, ATR0559G262, ATR0559G291, ATR0559G296, ATR0559G306, ATR0559G325, ATR0559G334, ATR0559G341, ATR0564G096, ATR0564G182, ATR0564G347, ATR0564G386, ATR0564G423, ATR0564G519, ATR0564G536, ATR0579G009, ATR0579G098, ATR0580G022, ATR0580G056, ATR0580G151, ATR0580G152, ATR0580G178, ATR0580G187, ATR0580G226, ATR0580G257,
ATR0580G274, ATR0580G372, ATR0580G383, ATR0580G450, ATR0582G018, ATR0582G051, ATR0582G079, ATR0582G118, ATR0582G209, ATR0582G293, ATR0584G003, ATR0584G097, ATR0584G132, ATR0584G190, ATR0584G203, ATR0584G212, ATR0584G238, ATR0585G080, ATR0594G091, ATR0594G093, ATR0598G026, ATR0598G097, ATR0598G131, ATR0598G221, ATR0598G248,
ATR0598G282, ATR0598G321, ATR0598G335, ATR0598G344, ATR0602G188, ATR0602G217, ATR0602G262, ATR0602G263, ATR0602G264, ATR0605G004, ATR0605G020, ATR0605G048, ATR0605G058, ATR0605G065, ATR0605G073, ATR0605G224, ATR0605G228, ATR0605G283, ATR0605G290, ATR0605G329, ATR0605G365, ATR0605G391, ATR0618G157, ATR0618G203, ATR0618G359,
ATR0618G400, ATR0618G444, ATR0620G126, ATR0624G049, ATR0624G127, ATR0626G047, ATR0626G106, ATR0626G114, ATR0626G218, ATR0626G231, ATR0626G400, ATR0629G043, ATR0629G085, ATR0629G132, ATR0660G009, ATR0661G031, ATR0661G044, ATR0661G139, ATR0661G254, ATR0661G318, ATR0661G340, ATR0661G367, ATR0661G458, ATR0661G580, ATR0665G001,
ATR0665G012, ATR0665G290, ATR0665G325, ATR0665G393, ATR0665G489, ATR0665G501, ATR0665G533, ATR0680G035, ATR0680G040, ATR0680G210, ATR0680G219, ATR0680G262, ATR0680G263, ATR0680G413, ATR0681G088, ATR0681G209, ATR0681G251, ATR0684G142, ATR0684G145, ATR0684G151, ATR0684G167, ATR0686G012, ATR0686G163, ATR0686G182, ATR0691G021,
ATR0691G072, ATR0691G246, ATR0691G307, ATR0693G277, ATR0693G317, ATR0693G455, ATR0697G080, ATR0697G236, ATR0697G241, ATR0697G284, ATR0697G301, ATR0705G030, ATR0705G083, ATR0705G166, ATR0705G214, ATR0706G019, ATR0706G255, ATR0712G098, ATR0723G026, ATR0724G046, ATR0724G099, ATR0730G091, ATR0730G156, ATR0730G200, ATR0733G046,
ATR0733G083, ATR0733G157, ATR0733G167, ATR0733G243, ATR0733G244, ATR0733G251, ATR0736G067, ATR0736G108, ATR0736G151, ATR0737G068, ATR0737G074, ATR0737G159, ATR0737G164, ATR0739G102, ATR0739G107, ATR0739G110, ATR0739G111, ATR0743G055, ATR0743G099, ATR0749G046, ATR0749G057, ATR0749G062, ATR0751G122, ATR0752G150, ATR0757G001,
ATR0757G087, ATR0757G092, ATR0757G127, ATR0763G026, ATR0763G060, ATR0763G084, ATR0763G165, ATR0767G025, ATR0767G188, ATR0767G204, ATR0767G207, ATR0772G039, ATR0772G159, ATR0772G201, ATR0776G047, ATR0776G102, ATR0782G152, ATR0787G080, ATR0787G142, ATR0789G161, ATR0796G032, ATR0796G114, ATR0796G124, ATR0796G171, ATR0796G222,
ATR0796G292, ATR0800G025, ATR0800G034, ATR0800G057, ATR0800G059, ATR0800G085, ATR0800G135, ATR0800G143, ATR0804G052, ATR0807G029, ATR0807G225, ATR0815G063, ATR0820G037, ATR0820G135, ATR0824G045, ATR0824G084, ATR0824G164, ATR0824G231, ATR0824G273, ATR0824G279, ATR0824G284, ATR0829G076, ATR0829G095, ATR1001G006, ATR1079G001,
ATR1088G007, ATR1089G054, ATR1093G036, ATR1096G101, ATR1098G001, ATR1098G004, ATR1098G014, ATR1098G104, ATR1102G066, ATR1120G020, ATR1120G023, ATR1120G140, ATR1120G146, ATR1120G179, ATR1120G206, ATR1125G110, ATR1125G119, ATR1125G124, ATR1126G072, ATR1127G016, ATR1127G065, ATR1127G092, ATR1127G146, ATR1127G156, ATR1127G205,
ATR1128G072, ATR1131G029, ATR1131G038, ATR1132G110, ATR1136G070, ATR1136G182, ATR1136G183, ATR1136G207, ATR1145G060, ATR1145G093, ATR1147G009, ATR1149G094, ATR1152G023, ATR1152G024, ATR1152G027, ATR1152G065, ATR1152G066, ATR1152G096, ATR1152G102, ATR1156G018, ATR1159G016

Protein modification > phosphorylation > protein kinase (CDC7) (1):
ATR0665G378

Protein modification > phosphorylation > protein kinase (Haspin) (1):
ATR0796G167

Protein modification > phosphorylation > bifunctional protein kinase and mRNA endoribonuclease (IRE) (3):
ATR0661G287 ATR0661G464 ATR0807G006

Protein modification > phosphorylation > protein kinase (NAK) (2):
ATR0691G304, ATR0605G176

Protein modification > phosphorylation > protein kinase (NEK) (3):
- ATR0605G360
- ATR0665G218
- ATR0772G156

Protein modification > phosphorylation > protein kinase (SCY1) (1):
- ATR0602G033

Protein modification > phosphorylation > protein kinase (TTK) (2):
ATR0684G022 ATR0684G237

Protein modification > phosphorylation > protein kinase (ULK) (6):
ATR0559G304, ATR0561G095, ATR0561G216, ATR0661G125, ATR0680G151, ATR0706G144

Protein modification > phosphorylation > protein kinase (VPS15) (1):
- ATR0730G043

Protein modification > phosphorylation > protein kinase (WEE) (1):
ATR0598G141

Protein modification > phosphorylation > STE protein kinase superfamily (28):
ATR0051G020, ATR0118G033, ATR0150G013, ATR0171G032, ATR0225G027, ATR0317G102, ATR0568G205, ATR0568G224, ATR0580G015, ATR0620G134, ATR0680G095, ATR0681G390, ATR0686G134, ATR0705G150, ATR0712G038, ATR0730G015, ATR0737G087, ATR0757G090, ATR0772G189, ATR0800G131, ATR0810G128, ATR0824G278, ATR1089G077, ATR1136G138, ATR1149G092,
ATR1149G107, ATR1149G144, ATR1154G050

Protein modification > phosphorylation > protein kinase (TLK) (1):
ATR0697G120

Protein modification > phosphorylation > atypical protein kinase (RIO) (2):
ATR0743G007, ATR0559G302

Protein modification > phosphorylation > atypical protein kinase (ABC1) (16):
- ATR0115G028
- ATR0564G056
- ATR0564G333
- ATR0580G105
- ATR0598G192
- ATR0605G194
- ATR0618G041
- ATR0626G323
- ATR0691G231
- ATR0693G146
- ATR0693G326
- ATR0697G300
- ATR0751G134
- ATR0787G059
- ATR0824G143
- ATR1127G020

Protein modification > phosphorylation > bifunctional cGMP-dependent protein kinase and phosphatase (PKG) (1):
ATR0315G080

Protein modification > phosphorylation > protein tyrosine phosphatase (PTP) superfamily (6):
ATR0171G019, ATR0687G002, ATR0820G177, ATR0827G099, ATR1128G008, ATR1136G052

Protein modification > phosphorylation > protein serine/threonine phosphatase superfamily (67):
ATR0001G018, ATR0019G051, ATR0049G032, ATR0051G041, ATR0051G043, ATR0083G027, ATR0087G005, ATR0100G049, ATR0124G043, ATR0150G020, ATR0210G049, ATR0213G006, ATR0215G014, ATR0225G031, ATR0247G001, ATR0507G001, ATR0559G143, ATR0559G276, ATR0580G331, ATR0580G419, ATR0582G360, ATR0584G197, ATR0594G030, ATR0594G062, ATR0594G155,
ATR0602G177, ATR0605G387, ATR0626G404, ATR0661G046, ATR0661G134, ATR0665G385, ATR0665G490, ATR0680G081, ATR0680G122, ATR0681G290, ATR0693G110, ATR0693G162, ATR0693G248, ATR0697G002, ATR0697G238, ATR0705G145, ATR0706G215, ATR0706G229, ATR0736G054, ATR0739G119, ATR0743G194, ATR0751G183, ATR0763G058, ATR0782G074, ATR0787G128,
ATR0789G096, ATR0789G142, ATR0796G089, ATR0796G163, ATR0807G149, ATR0807G178, ATR0815G044, ATR0824G098, ATR0829G168, ATR1089G113, ATR1093G016, ATR1101G081, ATR1120G054, ATR1125G098, ATR1127G076, ATR1152G106, ATR1153G105

Protein modification > phosphorylation > protein aspartate phosphatase superfamily (18):
- ATR0049G037
- ATR0051G023
- ATR0177G002
- ATR0213G032
- ATR0219G029
- ATR0317G126
- ATR0561G277
- ATR0582G121
- ATR0582G163
- ATR0618G329
- ATR0661G012
- ATR0680G135
- ATR0681G312
- ATR0692G001
- ATR0693G227
- ATR0739G104
- ATR0776G031
- ATR1134G078

Protein modification > phosphorylation > protein dual-specifity phosphatase families (5):
- ATR0122G003
- ATR0307G070
- ATR0626G123
- ATR0693G246
- ATR1101G050

Protein modification > phosphorylation > CMGC protein kinase superfamily (47):
ATR1136G163, ATR0559G156, ATR0598G323, ATR0681G068, ATR1158G019, ATR1127G162, ATR1091G032, ATR0582G026, ATR0730G122, ATR1089G002, ATR0829G116, ATR0665G319, ATR0580G254, ATR0582G069, ATR1120G050, ATR0019G038, ATR0800G119, ATR0626G133, ATR0665G016, ATR0693G253, ATR0763G285, ATR0661G146, ATR0751G167, ATR0582G275, ATR1046G001,
ATR0739G105, ATR0594G037, ATR0681G159, ATR0594G094, ATR0568G029, ATR0807G085, ATR0730G031, ATR0661G225, ATR0661G465, ATR0030G014, ATR0706G221, ATR0620G076, ATR0315G137, ATR0598G116, ATR0561G229, ATR0122G014, ATR0665G585, ATR0127G013, ATR0763G150, ATR0737G131, ATR0665G647, ATR0706G190

Protein modification > phosphorylation > CK protein kinase superfamily (6):
ATR0315G012 ATR0598G161 ATR0705G035 ATR0736G173 ATR0789G032 ATR1120G165

Protein modification > phosphorylation > CAMK protein kinase superfamily (45):
ATR0012G010, ATR0012G067, ATR0022G051, ATR0048G059, ATR0115G016, ATR0197G015, ATR0307G069, ATR0307G119, ATR0307G133, ATR0332G066, ATR0561G208, ATR0564G224, ATR0568G042, ATR0579G091, ATR0579G152, ATR0580G284, ATR0584G185, ATR0584G265, ATR0621G004, ATR0661G213, ATR0665G427, ATR0665G435, ATR0680G193, ATR0681G047, ATR0681G098,
ATR0681G106, ATR0681G294, ATR0697G240, ATR0706G230, ATR0739G194, ATR0757G116, ATR0767G193, ATR0794G133, ATR0796G002, ATR0800G058, ATR0807G211, ATR0810G287, ATR0827G119, ATR1096G035, ATR1096G137, ATR1098G079, ATR1120G082, ATR1120G113, ATR1133G001, ATR1133G049

Protein modification > phosphorylation > AGC protein kinase superfamily (19):
ATR0763G179 ATR0737G009 ATR1156G036 ATR1102G061 ATR0829G003 ATR0001G016 ATR0624G136 ATR0736G130 ATR0594G160 ATR0824G283 ATR0767G262 ATR0057G077 ATR0820G171 ATR1127G211 ATR0661G301 ATR0051G007 ATR0605G124 ATR0733G050 ATR0605G103

Protein modification > phosphorylation > protein kinase (Aurora) (2):
- ATR0705G186
- ATR0757G169

Protein modification > phosphorylation > protein kinase (BUB) (1):
- ATR0217G009

Protein modification > phosphorylation > protein kinase (BUD32) (1):
- ATR0665G226
